# Neuroactive ligand-receptor interaction - Ochotona princeps (American pika)
KEGG pathway opi04080
Organism: Ochotona princeps (American pika) (Eukaryotes > Animals > Mammals > Lagomorpha)
The steps and any description are KEGG's general ones. This genome's genes are matched to them by orthology.
Class: Environmental Information Processing > Signaling molecules and interaction

[Interactions and regulation (reference wiring, genes placed by orthology)]
Acetylcholine activates CHRM1 group (CHRM1, CHRM2, CHRM3, CHRM4, CHRM5).
L-Adrenaline/L-Noradrenaline activates ADRA1A group (ADRA1A, ADRA1B, ADRA1D, ADRA2A, ADRA2B, ADRB1, ADRB2, ADRB3).
Dopamine activates DRD1 group (DRD1, DRD2, DRD3, DRD5).
GHRL activates GHSR.
KISS1 activates KISS1R.
POMC activates MC1R group (MC1R, MC2R, MC3R, MC4R, MC5R).
PRSS2 group (PRSS2, F2, 101523957 [PRSS1_2_3], 101524354 [PRSS1_2_3], 105941740 [GZMA], 105941748 [GZMA]) activates F2R/F2RL1/F2RL3.
UTS2B activates UTS2R.
AVP activates AVPR1A/AVPR1B/AVPR2.
Anandamide/2-Arachidonoylglycerol activates CNR1/CNR2.
2-Acetyl-1-alkyl-sn-glycero-3-phosphocholine activates PTAFR.
CALCB group (CALCB, CALCA, ADM, ADM2, IAPP) activates CALCR/CALCRL.
CRH group (CRH, UCN, UCN3, UCN2) activates CRHR1/CRHR2.
Calcitonin activates CALCR/CALCRL.
SLURP2 group (SLURP2, LYPD6, LYPD6B, LYNX1, PATE2, PATE1, 101534037 [PATE]) activates CHRNA1 group (CHRNA1, CHRNA2, CHRNA3, CHRNA4, CHRNA5, CHRNA6, CHRNA7, CHRNA9, CHRNA10, CHRNB1, CHRNB2, CHRNB3, CHRNB4, CHRND, CHRNE, CHRNG).
N-Acetylaspartylglutamate activates GRIN1 group (GRIN1, GRIN2A, GRIN2B, GRIN2C, GRIN2D, GRIN3A, GRIN3B).
4-Aminobutanoate activates GABRA3 group (GABRA3, GABRA4, GABRA2, GABRA1, GABRA6, GABRA5, GABRB1, GABRB2, GABRB3, GABRD, GABRE, GABRG1, GABRG2, GABRG3, GABRP, GABRR2, GABRR1, GABRR3, GABRQ, 101517564 [GABRA]).
Acetylcholine activates CHRNA1 group.
Serotonin activates HTR1A group (HTR1A, HTR1D, HTR1E, HTR1B, HTR1F, HTR2C, HTR2B, HTR2A, HTR4, HTR5A, HTR6, HTR7, 101527482 [HTR5]).
Histamine activates HRH1 group (HRH1, HRH2, HRH3, HRH4, 101516988 [HRH3]).
Tyramine/Tryptamine/Octopamine activates TAAR5 group (TAAR5, 101526897 [TAAR], 101524714 [TAAR], 101524483 [TAAR], 101526662 [TAAR], 101526411 [TAAR]).
MLN activates MLNR.
NPFF/NPVF activates NPFFR1/NPFFR2.
PRLH activates PRLHR.
PMCH activates MCHR1/MCHR2.
GNRH1 activates GNRHR.
TRH activates TRHR.
GIP activates GIPR.
GCG activates GCGR.
GCG activates GLP1R/GLP2R.
ATP/UTP/ADP activates P2RX1 group (P2RX1, P2RX2, P2RX3, P2RX4, P2RX5, P2RX7, P2RX6).
L-Glutamate activates GRIA1 group (GRIA1, GRIA2, GRIA3, GRIA4, GRIK1, GRIK2, GRIK3, GRIK4, GRIK5, GRID1, GRID2, GRIN1, GRIN2A, GRIN2B, GRIN2C, GRIN2D, GRIN3A, GRIN3B).
L-Aspartate activates GRIA1 group.
L-Cysteate activates GRIA1 group.
L-Homocysteic acid activates GRIA1 group.
APELA activates APLNR.
AGT activates AGTR1/AGTR2.
APLN activates APLNR.
NPY group (NPY, PYY, PPY, 105942307 [PPY]) activates NPY1R group (NPY1R, NPY2R, NPY4R2, NPY5R, GPR83, 101522832 [GPR83]).
NPB activates NPBWR1/NPBWR2.
NPS activates NPSR1.
FSHB/CGA/101518768 [CGA] activates FSHR.
LHB/CGA/101518768 [CGA] activates LHCGR.
TSHB/CGA/101518768 [CGA] activates TSHR.
GPHB5 activates TSHR.
Melatonin activates MTNR1A/MTNR1B/GPR50.
1-Acyl-sn-glycerol 3-phosphate activates LPAR4 group (LPAR4, LPAR1, LPAR2, LPAR3).
GHRH activates GHRHR.
PTH/PTH2 activates PTH1R/PTH2R.
ADCYAP1 activates ADCYAP1R1.
Glycine activates GLRA1/GLRA3/GLRB.
beta-Alanine activates GLRA1/GLRA3/GLRB.
Taurine activates GLRA1/GLRA3/GLRB.
N-Arachidonyldopamine activates TRPV1.
NMB/GRP activates NMBR/GRPR/BRS3.
KNG1 activates BDKRB1/BDKRB2.
C3 activates C3AR1.
Bombesin activates NMBR/GRPR/BRS3.
NTS activates NTSR1/NTSR2.
POMC group (POMC, PENK, PDYN, PNOC) activates OPRD1 group (OPRD1, OPRK1, OPRM1, OPRL1).
QRFP activates QRFPR.
Morphine activates OPRD1 group.
Endomorphin-1/Endomorphin-2 activates OPRD1 group.
Prostaglandin D2 activates PTGDR.
Prostaglandin E2 activates PTGER1 group (PTGER1, PTGER2, PTGER3, PTGER4).
Sphingosine 1-phosphate/Sphinganine 1-phosphate activates S1PR1 group (S1PR1, S1PR3, S1PR2, S1PR5).
Leukotriene B4 activates LTB4R/LTB4R2.
SCT activates SCTR.
VIP activates VIPR1/VIPR2.
N-Oleoyldopamine activates TRPV1.
Anandamide activates TRPV1.
Porphyrin activates TSPO.
Palmitoylethanolamide activates TRPV1.
C5 activates C5AR1.
CCK activates CCKAR/CCKBR.
VGF activates C3AR1.
Lipoxin A4 activates FPR1/FPR2.
OXT activates OXTR.
SST/CORT activates SSTR1 group (SSTR1, SSTR2, SSTR3, SSTR4, SSTR5).
HCRT activates HCRTR1/HCRTR2.
Prostaglandin F2alpha activates PTGFR.
Prostaglandin I2 activates PTGIR.
Thromboxane A2 activates TBXA2R.
AGT activates MAS1.
RLN3/INSL3 activates RXFP1 group (RXFP1, RXFP2, RXFP3, RXFP4).
L-Glutamate/L-Aspartate/L-Cysteate activates GRM1 group (GRM1, GRM2, GRM3, GRM4, GRM5, GRM6, GRM7, GRM8).
GH1 activates GHR.
Cortisol activates NR3C1.
Triiodothyronine/Thyroxine activates THRA/THRB.
EDN1/EDN2/EDN3 activates EDNRA/EDNRB.
GAL activates GALR1/GALR3.
SPX activates GALR1/GALR3.
TAC1/TAC4 activates TACR1.
TAC1 activates TACR2.
Adenosine activates ADORA1 group (ADORA1, ADORA2A, ADORA2B, ADORA3).
ATP/UTP/ADP activates P2RY2 group (P2RY2, P2RY1, P2RY6, LPAR6, P2RY10, LPAR4, GPR35, P2RY14, P2RY8, P2RY13, 101525129 [P2RY10]).
Leukotriene C4/Leukotriene D4/Leukotriene E4 activates CYSLTR1/CYSLTR2.
4-Aminobutanoate activates GABBR1/GABBR2/GPR156.
LEP activates LEPR.
PRL activates PRLR.
Progesterone activates PGRMC1/PGRMC2.
Progesterone activates PAQR6/PAQR9.
Progesterone activates the complex of PGRMC1/PGRMC2 + TMEM97.

[Genes]
CHRM1 (101526608): muscarinic acetylcholine receptor M1 [K04129]
CHRM2 (101532237): muscarinic acetylcholine receptor M2 [K04130]
CHRM3 (101529171): muscarinic acetylcholine receptor M3 [K04131]
CHRM4 (101530695): muscarinic acetylcholine receptor M4 [K04132]
CHRM5 (101526778): muscarinic acetylcholine receptor M5 [K04133]
ADRA1A (101525165): alpha-1A adrenergic receptor [K04135]
ADRA1B (101523367): alpha-1B adrenergic receptor [K04136]
ADRA1D (101517429): alpha-1D adrenergic receptor [K04137]
ADRA2A (101527118): alpha-2A adrenergic receptor [K04138]
ADRA2B (101532634): alpha-2B adrenergic receptor [K04139]
ADRB1 (101519586): beta-1 adrenergic receptor [K04141]
ADRB2 (101520586): beta-2 adrenergic receptor [K04142]
ADRB3 (101516551): beta-3 adrenergic receptor [K04143]
DRD1 (101528562): D(1A) dopamine receptor [K04144]
DRD2 (101521060): D(2) dopamine receptor isoform X1 [K04145]
DRD3 (101517452): D(3) dopamine receptor isoform X2 [K04146]
DRD5 (101535903): LOW QUALITY PROTEIN: D(1B) dopamine receptor [K05840]
HRH1 (101532033): histamine H1 receptor [K04149]
HRH2 (101525038): histamine H2 receptor [K04150]
HRH3 (101532692): histamine H3 receptor [K04151]
101516988: histamine H3 receptor-like [K04151]
HRH4 (101516084): histamine H4 receptor [K04152]
HTR1A (101529679): 5-hydroxytryptamine receptor 1A [K04153]
HTR1D (101531032): 5-hydroxytryptamine receptor 1D [K04153]
HTR1E (101519249): 5-hydroxytryptamine receptor 1E [K04153]
HTR1B (101528037): 5-hydroxytryptamine receptor 1B [K04153]
HTR1F (101525547): 5-hydroxytryptamine receptor 1F [K04153]
HTR2C (101533834): 5-hydroxytryptamine receptor 2C isoform X1 [K04157]
HTR2B (101520543): 5-hydroxytryptamine receptor 2B [K04157]
HTR2A (101516626): 5-hydroxytryptamine receptor 2A isoform X1 [K04157]
HTR4 (101520829): 5-hydroxytryptamine receptor 4 [K04160]
101527482: 5-hydroxytryptamine receptor 5 [K04161]
HTR5A (101533055): 5-hydroxytryptamine receptor 5A [K04161]
HTR6 (101516289): 5-hydroxytryptamine receptor 6 [K04162]
HTR7 (101521700): 5-hydroxytryptamine receptor 7 isoform X1 [K04163]
101526897: LOW QUALITY PROTEIN: trace amine-associated receptor 2 [K05051]
101524714: trace amine-associated receptor 3-like [K05051]
TAAR5 (101524244): trace amine-associated receptor 5 [K05051]
101524483: trace amine-associated receptor 4 [K05051]
101526662: trace amine-associated receptor 6 [K05051]
101526411: trace amine-associated receptor 6-like [K05051]
AGT (101532109): angiotensinogen [K09821]
AGTR1 (101531941): type-1 angiotensin II receptor [K04166]
AGTR2 (101518634): type-2 angiotensin II receptor [K04167]
APLN (101534801): apelin [K05225]
APELA (105942155): apelin receptor early endogenous ligand [K25355]
APLNR (101517563): apelin receptor [K04174]
NMB (101524124): neuromedin-B [K05223]
GRP (101524933): gastrin-releasing peptide [K05224]
NMBR (101533646): neuromedin-B receptor [K04168]
GRPR (101526033): gastrin-releasing peptide receptor [K04169]
BRS3 (101525837): bombesin receptor subtype-3 [K04170]
KNG1 (101534400): LOW QUALITY PROTEIN: kininogen-1 [K03898]
BDKRB1 (101522951): B1 bradykinin receptor [K03915]
BDKRB2 (101529531): B2 bradykinin receptor [K03916]
C3 (101524590): complement C3 [K03990]
C3AR1 (101522255): C3a anaphylatoxin chemotactic receptor [K04009]
C5 (101517435): complement C5 [K03994]
C5AR1 (101519644): C5a anaphylatoxin chemotactic receptor 1 [K04010]
VGF (101533101): neurosecretory protein VGF [K25695]
FPR1 (101525574): fMet-Leu-Phe receptor [K04172]
FPR2 (101519221): N-formyl peptide receptor 2 [K04173]
CCK (101524155): cholecystokinin [K05226]
CCKAR (101529100): cholecystokinin receptor type A [K04194]
CCKBR (101533832): gastrin/cholecystokinin type B receptor isoform X2 [K04195]
EDN1 (101526700): endothelin-1 [K16366]
EDN2 (101536603): endothelin-2 [K16367]
EDN3 (101530533): endothelin-3 [K05227]
EDNRA (101520268): endothelin-1 receptor isoform X1 [K04197]
EDNRB (101534431): endothelin receptor type B [K04198]
GAL (101517276): galanin peptides [K05244]
SPX (101522977): spexin [K25694]
GALR1 (101530085): galanin receptor type 1 [K04230]
GALR3 (101522317): galanin receptor type 3 [K04232]
GHRL (101531797): appetite-regulating hormone [K05254]
GHSR (101522971): growth hormone secretagogue receptor type 1 [K04284]
KISS1 (101531557): metastasis-suppressor KiSS-1 [K23140]
KISS1R (101534090): kiSS-1 receptor [K08374]
POMC (101521946): pro-opiomelanocortin [K05228]
MC1R (105941761): melanocyte-stimulating hormone receptor [K04199]
MC2R (101533321): adrenocorticotropic hormone receptor [K04200]
MC3R (101521714): melanocortin receptor 3 [K04201]
MC4R (101518525): melanocortin receptor 4 [K04202]
MC5R (101523993): melanocortin receptor 5 [K04203]
MLN (101518805): promotilin [K05265]
MLNR (101524371): motilin receptor [K05266]
NMUR1 (101522432): neuromedin-U receptor 1 [K05052]
NMUR2 (101534315): neuromedin-U receptor 2 [K05053]
NPFF (101520984): pro-FMRFamide-related neuropeptide FF [K05247]
NPVF (101529602): pro-FMRFamide-related neuropeptide VF [K25692]
NPFFR1 (101516415): neuropeptide FF receptor 1 [K04240]
NPFFR2 (101516614): neuropeptide FF receptor 2 [K08375]
NPS (118759440): neuropeptide S [K25691]
NPSR1 (101526551): neuropeptide S receptor isoform X1 [K08376]
NPY (101520247): pro-neuropeptide Y [K05232]
PYY (101522513): peptide YY [K05233]
105942307: pancreatic prohormone-like [K05234]
PPY (101526032): pancreatic prohormone [K05234]
NPY1R (101532882): neuropeptide Y receptor type 1 [K04204]
NPY2R (101527914): neuropeptide Y receptor type 2 isoform X1 [K04205]
NPY4R2 (101533325): neuropeptide Y receptor type 4-2 [K04206]
NPY5R (101533116): neuropeptide Y receptor type 5 [K04207]
GPR83 (101524477): probable G-protein coupled receptor 83 [K04210]
101522832: probable G-protein coupled receptor 83 [K04210]
NPB (101531202): neuropeptide B [K05267]
NPBWR1 (101517299): neuropeptides B/W receptor type 1 [K05268]
NPBWR2 (101517482): LOW QUALITY PROTEIN: neuropeptides B/W receptor type 2 [K08377]
NTS (101532365): neurotensin/neuromedin N [K05235]
NTSR1 (101528055): neurotensin receptor type 1 [K04211]
NTSR2 (101534947): neurotensin receptor type 2 [K04212]
PENK (101529668): proenkephalin-A [K18832]
PDYN (101534059): proenkephalin-B [K15840]
PNOC (101527868): prepronociceptin [K25696]
OPRD1 (101526341): delta-type opioid receptor [K04213]
OPRK1 (101517054): kappa-type opioid receptor [K04214]
OPRM1 (101526686): mu-type opioid receptor isoform X1 [K04215]
OPRL1 (101533175): nociceptin receptor isoform X1 [K04216]
QRFP (101523877): orexigenic neuropeptide QRFP [K25693]
QRFPR (101530142): pyroglutamylated RF-amide peptide receptor [K08378]
HCRT (101527530): orexin [K05246]
HCRTR1 (101522493): orexin receptor type 1 [K04238]
HCRTR2 (101526789): orexin receptor type 2 [K04239]
OXT (101529945): oxytocin-neurophysin 1 [K05243]
OXTR (101526303): oxytocin receptor [K04229]
SST (101532252): somatostatin [K05237]
CORT (101526605): cortistatin [K05238]
SSTR1 (101519511): somatostatin receptor type 1 [K04217]
SSTR2 (101518573): somatostatin receptor type 2 [K04218]
SSTR3 (101532390): somatostatin receptor type 3 [K04219]
SSTR4 (101536751): somatostatin receptor type 4 [K04220]
SSTR5 (101516787): somatostatin receptor type 5 [K04221]
TAC1 (101516898): protachykinin-1 [K05239]
TAC4 (101524497): tachykinin-4 [K05241]
TACR1 (101518806): substance-P receptor [K04222]
TACR2 (101517473): substance-K receptor [K04223]
TACR3 (101529226): neuromedin-K receptor [K04224]
UTS2B (101535663): urotensin-2B [K24267]
UTS2R (101527996): urotensin-2 receptor [K04241]
AVP (101529690): vasopressin-neurophysin 2-copeptin [K05242]
AVPR1A (101534050): vasopressin V1a receptor [K04226]
AVPR1B (101531711): vasopressin V1b receptor [K04227]
AVPR2 (101522604): vasopressin V2 receptor [K04228]
F2 (101528466): prothrombin isoform X1 [K01313; EC 3.4.21.5]
105941740: granzyme A-like [K01352; EC 3.4.21.78]
105941748: granzyme A-like [K01352; EC 3.4.21.78]
PRSS2 (101523712): trypsin-2 isoform X2 [K01312; EC 3.4.21.4]
101523957: cationic trypsin-3-like isoform X1 [K01312; EC 3.4.21.4]
101524354: cationic trypsin-3-like isoform X1 [K01312; EC 3.4.21.4]
F2R (101527899): proteinase-activated receptor 1 [K03914]
F2RL1 (101527647): proteinase-activated receptor 2 [K04234]
F2RL3 (101532725): proteinase-activated receptor 4 [K04236]
PRLH (118757870): prolactin-releasing peptide [K05269]
PRLHR (101534530): prolactin-releasing peptide receptor [K04314]
PMCH (101526416): pro-MCH [K05229]
MCHR1 (101520190): melanin-concentrating hormone receptor 1 [K04320]
MCHR2 (101527448): melanin-concentrating hormone receptor 2 [K05054]
FSHB (101527214): follitropin subunit beta [K05250]
101518768: glycoprotein hormones alpha chain [K08522]
CGA (101519006): glycoprotein hormones alpha chain [K08522]
FSHR (101527661): follicle-stimulating hormone receptor [K04247]
LHB (101527343): lutropin subunit beta [K08521]
LHCGR (101527912): lutropin-choriogonadotropic hormone receptor [K04248]
TSHB (101527959): thyrotropin subunit beta [K05251]
GPHB5 (101529037): glycoprotein hormone beta-5 [K25484]
TSHR (101519121): thyrotropin receptor [K04249]
PTGDR (101529684): prostaglandin D2 receptor [K04332]
PTGER1 (101535801): prostaglandin E2 receptor EP1 subtype [K04258]
PTGER2 (101529940): prostaglandin E2 receptor EP2 subtype [K04259]
PTGER3 (101535590): prostaglandin E2 receptor EP3 subtype [K04260]
PTGER4 (101535837): prostaglandin E2 receptor EP4 subtype [K04261]
PTGFR (101529525): prostaglandin F2-alpha receptor [K04262]
PTGIR (101521834): prostacyclin receptor [K04263]
TBXA2R (101519958): thromboxane A2 receptor [K04264]
ADORA1 (101532500): adenosine receptor A1 [K04265]
ADORA2A (101533431): adenosine receptor A2a [K04266]
ADORA2B (101536064): adenosine receptor A2b [K04267]
ADORA3 (105941643): adenosine receptor A3 [K04268]
P2RY2 (101517327): P2Y purinoceptor 2 [K04269]
P2RY1 (101536217): P2Y purinoceptor 1 [K04270]
P2RY6 (101530462): P2Y purinoceptor 6 [K04272]
LPAR6 (101517362): lysophosphatidic acid receptor 6 [K04273]
P2RY10 (101535792): putative P2Y purinoceptor 10 [K04274]
101525129: putative P2Y purinoceptor 10 [K04274]
P2RY14 (101529589): P2Y purinoceptor 14 [K04299]
P2RY8 (101523104): P2Y purinoceptor 8 [K08386]
P2RY13 (105942614): P2Y purinoceptor 13 [K08388]
GPR35 (101519158): G-protein coupled receptor 35 [K04276]
CNR1 (101516409): cannabinoid receptor 1 isoform X1 [K04277]
CNR2 (101535225): cannabinoid receptor 2 [K04278]
PTAFR (101528658): platelet-activating factor receptor [K04279]
GNRH1 (101522363): progonadoliberin-1 isoform X1 [K05252]
GNRHR (101521641): gonadotropin-releasing hormone receptor isoform X1 [K04280]
TRH (101534208): thyrotropin releasing hormone [K05253]
TRHR (101532513): thyrotropin-releasing hormone receptor [K04282]
MTNR1A (101527616): melatonin receptor type 1A [K04285]
MTNR1B (101525904): melatonin receptor type 1B [K04286]
GPR50 (101525397): melatonin-related receptor [K04287]
LPAR1 (101531567): lysophosphatidic acid receptor 1 [K04289]
LPAR2 (101526026): lysophosphatidic acid receptor 2 [K04291]
LPAR3 (101532678): lysophosphatidic acid receptor 3 [K04294]
LPAR4 (101535560): lysophosphatidic acid receptor 4 [K04275]
S1PR1 (101533483): sphingosine 1-phosphate receptor 1 [K04288]
S1PR2 (101520134): sphingosine 1-phosphate receptor 2 [K04292]
S1PR3 (101522536): sphingosine 1-phosphate receptor 3 [K04290]
S1PR5 (101534745): sphingosine 1-phosphate receptor 5 [K04295]
LTB4R (101517067): LOW QUALITY PROTEIN: leukotriene B4 receptor 1 [K04296]
LTB4R2 (101527299): leukotriene B4 receptor 2 [K04297]
MAS1 (101532898): proto-oncogene Mas [K04303]
RLN3 (101516461): relaxin-3 [K22000]
RLN3 (101516698): relaxin-3-like [K22000]
INSL3 (101527337): insulin-like 3 [K21999]
RXFP1 (101524026): LOW QUALITY PROTEIN: relaxin receptor 1 [K04306]
RXFP2 (101532249): relaxin receptor 2 isoform X1 [K04307]
RXFP3 (101517641): relaxin-3 receptor 1 [K08397]
RXFP4 (105942054): LOW QUALITY PROTEIN: relaxin-3 receptor 2 [K08398]
CYSLTR1 (101535059): cysteinyl leukotriene receptor 1 [K04322]
CYSLTR2 (101523894): cysteinyl leukotriene receptor 2 [K04323]
CALCB (101520370): calcitonin gene-related peptide 2 [K12332]
CALCA (101520772): calcitonin [K12332]
ADM (101528662): pro-adrenomedullin [K12333]
ADM2 (101527730): protein ADM2 [K25343]
IAPP (101530638): islet amyloid polypeptide [K08039]
CALCR (101531421): calcitonin receptor [K04576]
CALCRL (101534427): calcitonin gene-related peptide type 1 receptor [K04577]
CRH (101530121): corticoliberin [K05256]
UCN (101516494): urocortin [K23142]
UCN3 (101528412): urocortin-3 [K05257]
UCN2 (101533628): urocortin-2 [K05257]
CRHR1 (101519963): corticotropin-releasing factor receptor 1 isoform X1 [K04578]
CRHR2 (101532200): corticotropin-releasing factor receptor 2 isoform X2 [K04579]
GIP (105942139): gastric inhibitory polypeptide [K05258]
GIPR (101519647): gastric inhibitory polypeptide receptor [K04580]
GCG (101522840): pro-glucagon [K05259]
GCGR (101531681): glucagon receptor [K04583]
GLP1R (101525366): glucagon-like peptide 1 receptor [K04581]
GLP2R (101519712): glucagon-like peptide 2 receptor [K04582]
GHRH (101533497): somatoliberin isoform X1 [K05260]
GHRHR (101531247): growth hormone-releasing hormone receptor [K04584]
PTH (101523071): parathyroid hormone [K05261]
PTH2 (101524752): tuberoinfundibular peptide of 39 residues [K23143]
PTH1R (101536405): parathyroid hormone/parathyroid hormone-related peptide receptor [K04585]
PTH2R (101535577): parathyroid hormone 2 receptor [K04586]
ADCYAP1 (101532434): pituitary adenylate cyclase-activating polypeptide [K05262]
ADCYAP1R1 (101530523): pituitary adenylate cyclase-activating polypeptide type I receptor isoform X1 [K04587]
SCT (118760747): secretin [K05263]
SCTR (101516436): secretin receptor [K04588]
VIP (101520874): VIP peptides isoform X1 [K05264]
VIPR1 (101524391): vasoactive intestinal polypeptide receptor 1 [K04589]
VIPR2 (101527025): vasoactive intestinal polypeptide receptor 2 isoform X1 [K04590]
GRM1 (101516509): metabotropic glutamate receptor 1 isoform X1 [K04603]
GRM2 (101516247): metabotropic glutamate receptor 2 [K04605]
GRM3 (101524230): metabotropic glutamate receptor 3 isoform X1 [K04606]
GRM4 (101517083): metabotropic glutamate receptor 4 isoform X1 [K04607]
GRM5 (101517326): metabotropic glutamate receptor 5 [K04604]
GRM6 (101520469): metabotropic glutamate receptor 6 [K04608]
GRM7 (101525338): metabotropic glutamate receptor 7 isoform X1 [K04609]
GRM8 (101524260): metabotropic glutamate receptor 8 isoform X1 [K04610]
GABBR1 (101526850): gamma-aminobutyric acid type B receptor subunit 1 isoform X1 [K04615]
GABBR2 (101534117): gamma-aminobutyric acid type B receptor subunit 2 [K04615]
GPR156 (101533301): probable G-protein coupled receptor 156 isoform X1 [K04617]
PAQR6 (101525761): membrane progestin receptor delta [K26169]
PAQR9 (101516064): membrane progestin receptor epsilon [K26170]
GRIN1 (101526017): glutamate receptor ionotropic, NMDA 1 isoform X2 [K05208]
GRIN2A (101527561): glutamate receptor ionotropic, NMDA 2A isoform X1 [K05209]
GRIN2B (101523627): glutamate receptor ionotropic, NMDA 2B [K05210]
GRIN2C (101536780): glutamate receptor ionotropic, NMDA 2C isoform X1 [K05211]
GRIN2D (101535807): glutamate receptor ionotropic, NMDA 2D [K05212]
GRIN3A (101518204): glutamate receptor ionotropic, NMDA 3A [K05213]
GRIN3B (101534582): glutamate receptor ionotropic, NMDA 3B [K05214]
GABRA3 (101519973): gamma-aminobutyric acid receptor subunit alpha-3 [K05175]
GABRA4 (101535263): gamma-aminobutyric acid receptor subunit alpha-4 isoform X1 [K05175]
GABRA2 (101536067): gamma-aminobutyric acid receptor subunit alpha-2 isoform X2 [K05175]
GABRA1 (101519931): gamma-aminobutyric acid receptor subunit alpha-1 [K05175]
GABRA6 (101520345): gamma-aminobutyric acid receptor subunit alpha-6 isoform X1 [K05175]
101517564: LOW QUALITY PROTEIN: gamma-aminobutyric acid receptor subunit alpha-5-like [K05175]
GABRA5 (101520700): gamma-aminobutyric acid receptor subunit alpha-5 [K05175]
GABRB1 (101521533): gamma-aminobutyric acid receptor subunit beta-1 [K05181]
GABRB2 (101520585): gamma-aminobutyric acid receptor subunit beta-2 isoform X1 [K05181]
GABRB3 (101517107): gamma-aminobutyric acid receptor subunit beta-3 isoform X1 [K05181]
GABRD (101521024): gamma-aminobutyric acid receptor subunit delta [K05184]
GABRE (101520392): gamma-aminobutyric acid receptor subunit epsilon [K05185]
GABRG1 (101536309): gamma-aminobutyric acid receptor subunit gamma-1 [K05186]
GABRG2 (101519526): gamma-aminobutyric acid receptor subunit gamma-2 isoform X1 [K05186]
GABRG3 (101517522): gamma-aminobutyric acid receptor subunit gamma-3 [K05186]
GABRP (101534555): LOW QUALITY PROTEIN: gamma-aminobutyric acid receptor subunit pi [K05189]
GABRR2 (101535593): gamma-aminobutyric acid receptor subunit rho-2 [K05190]
GABRR1 (101535827): gamma-aminobutyric acid receptor subunit rho-1 isoform X1 [K05190]
GABRR3 (101527259): gamma-aminobutyric acid receptor subunit rho-3 [K05190]
GABRQ (101519728): gamma-aminobutyric acid receptor subunit theta [K05192]
SLURP2 (101529519): secreted Ly-6/uPAR domain-containing protein 2 [K23682]
LYPD6 (101523973): ly6/PLAUR domain-containing protein 6 [K25367]
LYPD6B (101524208): ly6/PLAUR domain-containing protein 6B [K25368]
LYNX1 (101516976): ly-6/neurotoxin-like protein 1 [K25369]
101534037: secreted seminal-vesicle Ly-6 protein 1-like [K25370]
PATE2 (101534770): prostate and testis expressed protein 2 [K25370]
PATE1 (105942589): prostate and testis expressed protein 1 [K25370]
CHRNA1 (101526930): acetylcholine receptor subunit alpha [K04803]
CHRNA2 (101534040): neuronal acetylcholine receptor subunit alpha-2 [K04804]
CHRNA3 (101529723): neuronal acetylcholine receptor subunit alpha-3 isoform X1 [K04805]
CHRNA4 (101536091): neuronal acetylcholine receptor subunit alpha-4 [K04806]
CHRNA5 (101524824): neuronal acetylcholine receptor subunit alpha-5 isoform X2 [K04807]
CHRNA6 (101524736): neuronal acetylcholine receptor subunit alpha-6 [K04808]
CHRNA7 (101518087): neuronal acetylcholine receptor subunit alpha-7 [K04809]
CHRNA9 (101518760): neuronal acetylcholine receptor subunit alpha-9 [K04810]
CHRNA10 (101522566): neuronal acetylcholine receptor subunit alpha-10 [K04811]
CHRNB1 (101532075): acetylcholine receptor subunit beta [K04812]
CHRNB2 (101520921): neuronal acetylcholine receptor subunit beta-2 [K04813]
CHRNB3 (101524978): neuronal acetylcholine receptor subunit beta-3 [K04814]
CHRNB4 (101525060): neuronal acetylcholine receptor subunit beta-4 [K04815]
CHRND (101518590): acetylcholine receptor subunit delta isoform X2 [K04816]
CHRNE (101521990): acetylcholine receptor subunit epsilon [K04817]
CHRNG (101520953): acetylcholine receptor subunit gamma [K04818]
P2RX1 (101534251): P2X purinoceptor 1 [K05215]
P2RX2 (101525302): P2X purinoceptor 2 isoform X3 [K05216]
P2RX3 (101516503): P2X purinoceptor 3 [K05217]
P2RX4 (101533044): P2X purinoceptor 4 [K05218]
P2RX5 (101534161): P2X purinoceptor 5 [K05219]
P2RX7 (101534902): P2X purinoceptor 7 [K05220]
P2RX6 (101519948): P2X purinoceptor 6 [K05221]
GRIA1 (101529951): glutamate receptor 1 isoform X2 [K05197]
GRIA2 (101529969): glutamate receptor 2 isoform X2 [K05198]
GRIA3 (101529293): glutamate receptor 3 isoform X1 [K05199]
GRIA4 (101529444): glutamate receptor 4 isoform X2 [K05200]
GRIK1 (101530205): glutamate receptor ionotropic, kainate 1 [K05201]
GRIK2 (101526386): glutamate receptor ionotropic, kainate 2 isoform X1 [K05202]
GRIK3 (101527992): glutamate receptor ionotropic, kainate 3 [K05203]
GRIK4 (101520746): glutamate receptor ionotropic, kainate 4 [K05204]
GRIK5 (101527681): glutamate receptor ionotropic, kainate 5 [K05205]
GRID1 (101522381): glutamate receptor ionotropic, delta-1 [K05206]
GRID2 (101525528): glutamate receptor ionotropic, delta-2 isoform X1 [K05207]
GLRA1 (101534556): glycine receptor subunit alpha-1 [K05193]
GLRA3 (101536475): glycine receptor subunit alpha-3 isoform X1 [K05195]
GLRB (101529552): glycine receptor subunit beta isoform X1 [K05196]
TRPV1 (101533921): transient receptor potential cation channel subfamily V member 1 [K05222]
TSPO (101532151): translocator protein [K05770]
NR3C1 (101530372): glucocorticoid receptor isoform X1 [K05771]
GH1 (101530491): somatotropin [K05438]
GHR (101516827): growth hormone receptor [K05080]
THRA (101530950): thyroid hormone receptor alpha isoform X1 [K05547]
THRB (101519690): thyroid hormone receptor beta isoform X1 [K08362]
LEP (101526428): leptin [K05424]
LEPR (101536261): leptin receptor isoform X1 [K05062]
PRL (101535717): prolactin isoform X1 [K05439]
PRLR (101530360): prolactin receptor isoform X1 [K05081]
PGRMC1 (101521877): membrane-associated progesterone receptor component 1 isoform X1 [K17278]
PGRMC2 (101527653): membrane-associated progesterone receptor component 2 [K17278]
TMEM97 (101536204): sigma intracellular receptor 2 [K26171]

[Compounds on the reference map, across all species]
ATP; ADP; UDP; L-Glutamate; Glycine; L-Aspartate; UTP; beta-Alanine; Adenosine; Taurine; 4-Aminobutanoate; Histamine; Tryptamine; Progesterone; Tyramine; L-Cysteate; L-Noradrenaline; Prostaglandin E2; Prostaglandin F2alpha; 1-Acyl-sn-glycerol 3-phosphate; Prostaglandin D2; Cortisol; Serotonin; L-Adrenaline; Sphinganine 1-phosphate; Prostaglandin I2; Morphine; Melatonin; Thyroxine; Acetylcholine; Leukotriene B4; Leukotriene C4; Thromboxane A2; Triiodothyronine; Dopamine; Octopamine; 2-Acetyl-1-alkyl-sn-glycero-3-phosphocholine; Porphyrin; Leukotriene D4; Leukotriene E4; Sphingosine 1-phosphate; Lipoxin A4; Calcitonin; Anandamide; N-Acetylaspartylglutamate; N-Arachidonyldopamine; N-Oleoyldopamine; 2-Arachidonoylglycerol; Endomorphin-1; Endomorphin-2; Bombesin; L-Homocysteic acid; Palmitoylethanolamide
